Organism: Rhizobium giardinii. Proteins placed by automatic annotation (unreviewed entries).

Sub-pathway: alpha-ribazole from 5,6-dimethylbenzimidazole
Step 1 of 2: nicotinate-nucleotide--dimethylbenzimidazole phosphoribosyltransferase (EC 2.4.2.21). Genes: cobT (GGD55_001522, A0A7W8U8L5)
  5,6-dimethylbenzimidazole + nicotinate beta-D-ribonucleotide = alpha-ribazole 5'-phosphate + nicotinate + H(+) [RHEA:11196]

Pathway: alpha-ribazole biosynthesis (nucleoside biosynthesis) in Rhizobium giardinii.
